Organism: Anopheles christyi. Proteins placed by automatic annotation (unreviewed entries).

Member: aldose 1-epimerase (EC 5.1.3.3). Genes: ACHR002759 (A0A182JW77)
  alpha-D-glucose = beta-D-glucose [RHEA:10264]
  alpha-D-galactose = beta-D-galactose [RHEA:28675]
Member: hexokinase (EC 2.7.1.1); glucokinase (EC 2.7.1.2). Genes: ACHR009426 (A0A182KF88)
  D-glucose + ATP = D-glucose 6-phosphate + ADP + H(+) [RHEA:17825]
  a D-hexose + ATP = a D-hexose 6-phosphate + ADP + H(+) [RHEA:22740]
  D-fructose + ATP = D-fructose 6-phosphate + ADP + H(+) [RHEA:16125]

Pathway: hexose metabolism (carbohydrate metabolism) in Anopheles christyi.
